Tropane, piperidine and pyridine alkaloid biosynthesis in Polaribacter sp. MED152
Subsystem of Path2Models BMID000000142142, a genome-scale metabolic model of Polaribacter sp. MED152. It holds 2 reactions and 3 genes.
The model assigns no subsystems; reactions are grouped by the KEGG pathway of their KEGG reaction, so a group may be only a fragment of its pathway. Arrows are two-way because the pipeline did not curate directions.

1. L-Phenylalanine:2-oxoglutarate aminotransferase (MNXR32168_i), EC 2.6.1.1, 2.6.1.24, 2.6.1.42, 2.6.1.5, 2.6.1.57, 2.6.1.58, 2.6.1.60, 2.6.1.7, 2.6.1.9
   2-oxoglutarate + L-phenylalanine <-> keto-phenylpyruvate + L-glutamate  (intracellular)
   Genes: MED152_02030 or MED152_03775 or MED152_06410
   KEGG R00694

2. L-phenylalanine:pyruvate aminotransferase (MNXR8072_i), EC 2.6.1.58
   pyruvate + L-phenylalanine <-> keto-phenylpyruvate + L-alanine zwitterion  (intracellular)
   Genes: MED152_02030 or MED152_03775 or MED152_06410
   KEGG R00692

Genes: MED152_02030, MED152_03775, MED152_06410